cyanate degradation

Organism: Carica papaya
Source: PapayaCyc enzyme list, placed on PMN pathways by enzyme name (computationally predicted pathway/genome database)

Reaction steps:
1. carbamate + 2 H+ => CO2 + ammonium (EC 4.2.1.104; RXN0-5222; spontaneous)
   follows step 3
2. CO2 + H2O <=> hydrogen carbonate + H+ (EC 4.2.1.1; RXN0-5224)
   enzyme: carbonic anhydrase, encoded by EVM.TU.SUPERCONTIG_21.6, EVM.TU.SUPERCONTIG_215.11, EVM.TU.SUPERCONTIG_311.11, EVM.TU.SUPERCONTIG_311.9, EVM.TU.SUPERCONTIG_42.13, EVM.TU.SUPERCONTIG_5.13, EVM.TU.SUPERCONTIG_92.97, EVM.TU.SUPERCONTIG_69.45, EVM.TU.SUPERCONTIG_770.2, EVM.TU.SUPERCONTIG_770.3, EVM.TU.SUPERCONTIG_182.21, EVM.TU.SUPERCONTIG_182.22, EVM.TU.SUPERCONTIG_182.23
3. cyanate + hydrogen carbonate + H+ => carbamate + CO2 (EC 4.2.1.104; R524-RXN)
   enzyme: cyanase, encoded by EVM.TU.SUPERCONTIG_44.21

Genes (14): EVM.TU.SUPERCONTIG_21.6, EVM.TU.SUPERCONTIG_215.11, EVM.TU.SUPERCONTIG_311.11, EVM.TU.SUPERCONTIG_311.9, EVM.TU.SUPERCONTIG_42.13, EVM.TU.SUPERCONTIG_5.13, EVM.TU.SUPERCONTIG_92.97, EVM.TU.SUPERCONTIG_69.45, EVM.TU.SUPERCONTIG_770.2, EVM.TU.SUPERCONTIG_770.3, EVM.TU.SUPERCONTIG_182.21, EVM.TU.SUPERCONTIG_182.22, EVM.TU.SUPERCONTIG_182.23, EVM.TU.SUPERCONTIG_44.21

Identifier: CYANCAT-PWY
Synonyms: cyanate catabolism
Pathway class: Detoxification; Nitrogen Compound Metabolism
Evidence in the reference record: experimental

Summary (from the reference record of this pathway):
General background: The catabolic activities involved in the degradation of cyanate in plants correspond to the outlined pathway in microorganisms [PMID 12232176]. The first enzyme, catalyzing the hydratation of cyanate to form the intermediate carbamate and final products ammonia and carbon dioxide (former EC 4.3.99.1 has been changed to the present EC 4.2.1.104) has not yet been identified in Arabidopsis. The second step catalyzed by carbonic anhydrase (syn. carbonate dehydratase - EC 4.2.1.1) comprises the reversible hydration of CO2 to bicarbonate, a reaction underlying many diverse physiological processes [PMID 8673298]. About the pathway: Carbonic anhydrases (CA's) in plants are divided into three groups, α-CA, β-CA and γ-CA. Carbon anhydrases are zinc metalloenzymes representing one of the most abundant soluble proteins in leaves of higher plants. Although identified in the three domains of life: archaea, bacteria and plants, underlining their vital metabolic importance, none of the carbonic anhydrases have been characterized in plants on a biochemical basis. However, their various functions exceeding the mere detoxification of cyanate has been the late focus in research elucidating the catalytic function [PMID 12147257] and role of CA's in plant metabolism. To date eight α-CAs, six β-CAs [PMID 17407539] and three γ-CAs (plus two γ-CA like proteins) [PMID 15604675] [PMID 16407270] have been identified in Arabidopsis thaliana. The familie of β-CA, restricted to plants and other eucaryotes [PMID 8673298] has been found to be involved in maintaining the supply of CO2 for Rubisco in the chloroplast [PMID 1463847] [PMID 8029363] or as a cytosolic enzyme catalyzing bicarbonate synthesis to feed the PEP carboxylase [PMID 7520589]. Β-carbonic anhydrases are targeted toward chloroplast (βCA1, βCA5), cytosol (β-CA2, β-CA3), plasma membrane (β-CA4) and mitochondria (β-CA6). This targeting and specific induced expression of those genes indicates that β-CA's play particular roles in the various compartments, tissues and organs of plants [PMID 17407539]. The γ-CA's, including the γ-CA like proteins have been demonstrated to be part of the complex of mitochondrial complex I [PMID 15821992] forming one out of three subcomplexes, i.e. the spherical extra matrix domain [PMID 16407270].
